# Protein modification > protein repair

Organism: Ostreococcus lucimarinus
Source: MapMan bin assignment (Mercator4 X4, Ensembl Plants 39)

Protein modification > protein repair > protein-L-isoaspartate methyltransferase (1):
OSTLU_42710

Identifier: 18.15
Parent bin: Protein modification
Child terms with annotated genes: Protein modification > protein repair > protein-L-isoaspartate methyltransferase (1)
